A KEGG organism pathway
Organism: Actinobacillus porcitonsillarum (Prokaryotes > Bacteria > other Gammaproteobacteria > Actinobacillus)
Projected from a reference pathway through KEGG orthologs, so not all of it need apply to this organism.

Reaction sequence 1:
(1) D-Glucose 1-phosphate => dTDP-glucose. dTTP + D-Glucose 1-phosphate <=> Diphosphate + dTDP-glucose (R02328, EC 2.7.7.24). Catalysed by glucose-1-phosphate thymidylyltransferase: rfbA (DDU33_01385).
(2) dTDP-glucose => dTDP-4-oxo-6-deoxy-D-glucose. dTDP-glucose <=> dTDP-4-oxo-6-deoxy-D-glucose + H2O (R06513, EC 4.2.1.46). Catalysed by dTDP-glucose 4,6-dehydratase: rfbB (DDU33_01390).
(3) dTDP-4-oxo-6-deoxy-D-glucose <=> dTDP-4-dehydro-beta-L-rhamnose (R06514, EC 5.1.3.13). Catalysed by dTDP-4-dehydrorhamnose 3,5-epimerase: rfbC (DDU33_01375).
(4) dTDP-4-dehydro-beta-L-rhamnose => dTDP-L-rhamnose. dTDP-L-rhamnose + NADP+ <=> dTDP-4-dehydro-beta-L-rhamnose + NADPH + H+ (R02777, EC 1.1.1.133). Catalysed by dTDP-4-dehydrorhamnose reductase: rfbD (DDU33_01380).

Further reactions:
1D-myo-Inositol 3-phosphate => myo-Inositol. 1D-myo-Inositol 3-phosphate + H2O <=> myo-Inositol + Orthophosphate (R01187, EC 3.1.3.25). Catalysed by myo-inositol-1(or 4)-monophosphatase: DDU33_08910.

The pathway described above: Streptomycin biosynthesis - Actinobacillus porcitonsillarum
KEGG pathway apor00521
Class: Metabolism > Biosynthesis of other secondary metabolites

Modules complete in this genome:
dTDP-L-Rha biosynthesis, Glc-1P => dTDP-L-Rha (M00793)
